Organism: Medicago truncatula
Source: MapMan bin assignment (PLAZA 5.0)

Genes assigned to this bin (1):
- Medtr2g008610

MapMan bin: Photosynthesis > photophosphorylation > photosystem II > LHC-II complex > component LHCb6
Identifier: 1.1.1.1.4
Parent bin: Photosynthesis > photophosphorylation > photosystem II > LHC-II complex
